D-alanine biosynthesis in Rhizobium mesoamericanum STM3625

Class: Amino-acid biosynthesis. Proteins placed by automatic annotation (unreviewed entries).

Sub-pathway: D-alanine from L-alanine
Step 1 of 1: alanine racemase (EC 5.1.1.1). Genes: alr (BN77_2144, K0PUD8), alr (BN77_p220001, K0Q4V1)
  L-alanine = D-alanine [RHEA:20249]
